Type V secretion system in Ensifer adhaerens Casida A

Genome GCF_000697965.2 (Alphaproteobacteria); 1 of 4 orthologous groups present.

- TamB, Autotransporter translocation and assembly protein TamB (COG2911): FA04_RS16300 (WP_034802407.1, 1392 aa)
Not found in this genome: FhaC (COG2831), Hia (COG5295), EstA (COG5571)
